IMP biosynthesis via de novo pathway in Polynucleobacter kasalickyi

Class: Purine metabolism. Proteins placed by automatic annotation (unreviewed entries).

Sub-pathway: IMP from 5-formamido-1-(5-phospho-D-ribosyl)imidazole-4-carboxamide
Step 1 of 1: IMP cyclohydrolase (EC 3.5.4.10); phosphoribosylaminoimidazolecarboxamide formyltransferase (EC 2.1.2.3). Genes: purH (SAMN06296008_103223, A0A1W1YNX1)
  IMP + H2O = 5-formamido-1-(5-phospho-D-ribosyl)imidazole-4-carboxamide [RHEA:18445]
  (6R)-10-formyltetrahydrofolate + 5-amino-1-(5-phospho-beta-D-ribosyl)imidazole-4-carboxamide = 5-formamido-1-(5-phospho-D-ribosyl)imidazole-4-carboxamide + (6S)-5,6,7,8-tetrahydrofolate [RHEA:22192]

Sub-pathway: N(1)-(5-phospho-D-ribosyl)glycinamide from 5-phospho-alpha-D-ribose 1-diphosphate
Step 1 of 2: amidophosphoribosyltransferase (EC 2.4.2.14). Genes: purF (SAMN06296008_10547, A0A1W1ZDD4)
  5-phospho-beta-D-ribosylamine + L-glutamate + diphosphate = 5-phospho-alpha-D-ribose 1-diphosphate + L-glutamine + H2O [RHEA:14905]
Step 2 of 2: phosphoribosylamine--glycine ligase (EC 6.3.4.13). Genes: purD (SAMN06296008_10624, A0A1W1ZMQ0)
  5-phospho-beta-D-ribosylamine + glycine + ATP = N(1)-(5-phospho-beta-D-ribosyl)glycinamide + ADP + phosphate + H(+) [RHEA:17453]

Sub-pathway: N(2)-formyl-N(1)-(5-phospho-D-ribosyl)glycinamide from N(1)-(5-phospho-D-ribosyl)glycinamide (10-formyl THF route)
Step 1 of 1: phosphoribosylglycinamide formyltransferase 1 (EC 2.1.2.2). Genes: purN (SAMN06296008_10345, A0A1W1YG92)
  N(1)-(5-phospho-beta-D-ribosyl)glycinamide + (6R)-10-formyltetrahydrofolate = N(2)-formyl-N(1)-(5-phospho-beta-D-ribosyl)glycinamide + (6S)-5,6,7,8-tetrahydrofolate + H(+) [RHEA:15053]

Sub-pathway: N(2)-formyl-N(1)-(5-phospho-D-ribosyl)glycinamide from N(1)-(5-phospho-D-ribosyl)glycinamide (formate route)
Step 1 of 1: phosphoribosylglycinamide formyltransferase 2 (EC 6.3.1.21). Genes: purT (SAMN06296008_11140, A0A1W2B1N4)
  N(1)-(5-phospho-beta-D-ribosyl)glycinamide + formate + ATP = N(2)-formyl-N(1)-(5-phospho-beta-D-ribosyl)glycinamide + ADP + phosphate + H(+) [RHEA:24829]

Sub-pathway: 5-amino-1-(5-phospho-D-ribosyl)imidazole from N(2)-formyl-N(1)-(5-phospho-D-ribosyl)glycinamide
Step 1 of 2: phosphoribosylformylglycinamidine synthase (EC 6.3.5.3). Genes: purL (SAMN06296008_11337, A0A1W2BGM8)
  N(2)-formyl-N(1)-(5-phospho-beta-D-ribosyl)glycinamide + L-glutamine + ATP + H2O = 2-formamido-N(1)-(5-O-phospho-beta-D-ribosyl)acetamidine + L-glutamate + ADP + phosphate + H(+) [RHEA:17129]
Step 2 of 2: phosphoribosylformylglycinamidine cyclo-ligase (EC 6.3.3.1). Genes: purM (SAMN06296008_10366, A0A1W1YIV5)
  2-formamido-N(1)-(5-O-phospho-beta-D-ribosyl)acetamidine + ATP = 5-amino-1-(5-phospho-beta-D-ribosyl)imidazole + ADP + phosphate + H(+) [RHEA:23032]

Sub-pathway: 5-amino-1-(5-phospho-D-ribosyl)imidazole-4-carboxylate from 5-amino-1-(5-phospho-D-ribosyl)imidazole (N5-CAIR route)
Step 1 of 2: 5-(carboxyamino)imidazole ribonucleotide synthase (EC 6.3.4.18). Genes: purK (SAMN06296008_103124, A0A1W1YJP7)
  5-amino-1-(5-phospho-beta-D-ribosyl)imidazole + hydrogencarbonate + ATP = 5-carboxyamino-1-(5-phospho-D-ribosyl)imidazole + ADP + phosphate + 2 H(+) [RHEA:19317]
Step 2 of 2: 5-(carboxyamino)imidazole ribonucleotide mutase (EC 5.4.99.18). Genes: purE (SAMN06296008_103125, A0A1W1YJL3)
  5-carboxyamino-1-(5-phospho-D-ribosyl)imidazole + H(+) = 5-amino-1-(5-phospho-D-ribosyl)imidazole-4-carboxylate [RHEA:13193]

Sub-pathway: 5-amino-1-(5-phospho-D-ribosyl)imidazole-4-carboxamide from 5-amino-1-(5-phospho-D-ribosyl)imidazole-4-carboxylate
Step 1 of 2: phosphoribosylaminoimidazolesuccinocarboxamide synthase (EC 6.3.2.6). Genes: purC (SAMN06296008_103126, A0A1W1YJR8)
  5-amino-1-(5-phospho-D-ribosyl)imidazole-4-carboxylate + L-aspartate + ATP = (2S)-2-[5-amino-1-(5-phospho-beta-D-ribosyl)imidazole-4-carboxamido]succinate + ADP + phosphate + 2 H(+) [RHEA:22628]
Step 2 of 2: adenylosuccinate lyase (EC 4.3.2.2). Genes: SAMN06296008_103103 (A0A1W1YK32)
  (2S)-2-[5-amino-1-(5-phospho-beta-D-ribosyl)imidazole-4-carboxamido]succinate = 5-amino-1-(5-phospho-beta-D-ribosyl)imidazole-4-carboxamide + fumarate [RHEA:23920]
  N(6)-(1,2-dicarboxyethyl)-AMP = fumarate + AMP [RHEA:16853]

Sub-pathway: formate from 10-formyl-5,6,7,8-tetrahydrofolate
Step 1 of 1: formyltetrahydrofolate deformylase (EC 3.5.1.10). Genes: purU (SAMN06296008_10573, A0A1W1ZG71)
  (6R)-10-formyltetrahydrofolate + H2O = (6S)-5,6,7,8-tetrahydrofolate + formate + H(+) [RHEA:19833]
